MapMan bin: Secondary metabolism > terpenoids > mevalonate pathway > 3-hydroxy-3-methylglutaryl-CoA synthase
Species: Cucumis sativus L.
Database: MapMan bin assignment (PLAZA 5.0)
Identifier: 9.1.1.2
Parent bin: Secondary metabolism > terpenoids > mevalonate pathway

Genes assigned to this bin (1):
- CsaV3_3G003490
